Organism: Rattus norvegicus (translated from human by orthology)
Evidence: text mining, prediction, high-throughput screens or automatic expansion of pathway diagrams; not curated as such by hand

Text-mined or predicted regulation:
- Transcription factors without a cited paper, each regulates transcription of [this gene product]: Atf4 [ARACNe-GTEx, KEGG, DoRothEA confidence D]; Egr1, Sp1, Tfap2a [RegNetwork, TRED, DoRothEA confidence D]; Esr1, Foxa1, Mitf [PAZAR, DoRothEA confidence D]; Tfap2c [JASPAR, PAZAR, DoRothEA confidence C]

Target: Vegfb
Identifier: A0A8I5YBQ7